Protein homeostasis > ubiquitin-proteasome system > 26S proteasome > 19S regulatory particle > non-ATPase components > regulatory component RPN13
Eucalyptus grandis, MapMan bin assignment (PLAZA 5.0)

Identifier: 19.2.5.2.2.12
Parent bin: Protein homeostasis > ubiquitin-proteasome system > 26S proteasome > 19S regulatory particle > non-ATPase components

Genes assigned to this bin (1):
- LOC104435884 (26S proteasome regulatory subunit RPN13)
